# Cell cycle organisation > mitosis and meiosis > chromosome segregation > kinetochore proteins > NDC80 outer kinetochore complex > component NDC80

Organism: Lactuca sativa
Source: MapMan bin assignment (PLAZA 5.0)

Genes assigned to this bin (5):
Lsat_1_v5_gn_9_116440, Lsat_1_v5_gn_4_72880, Lsat_1_v5_gn_3_132221, Lsat_1_v5_gn_4_97940, Lsat_1_v5_gn_9_118160

Identifier: 13.3.2.3.2.1
Parent bin: Cell cycle organisation > mitosis and meiosis > chromosome segregation > kinetochore proteins > NDC80 outer kinetochore complex
